Organism: Selaginella moellendorffii
Source: MapMan bin assignment (PLAZA 5.0)

Genes assigned to this bin (6):
SMO170G0015, SMO144G0008, SMO170G0005, SMO364G0462, SMO141G0247, SMO238G0036

MapMan bin: Solute transport > carrier-mediated transport > DMT superfamily > organic cation transporter (PUP)
Identifier: 24.2.1.6
Parent bin: Solute transport > carrier-mediated transport > DMT superfamily
